Organism: Macaca mulatta

Receptors in cell-cell communication lists:
1. EFNA1: listed by ConnectomeDB2025; inferred from the human pair; PMID 22568954
2. EFNA2: listed by ConnectomeDB2025; inferred from the human pair; PMID 22568954
3. EFNA3: listed by ConnectomeDB2025; inferred from the human pair; PMID 22568954
4. EFNA5: listed by ConnectomeDB2025; inferred from the human pair; PMID 22568954
5. EFNB1: listed by ConnectomeDB2025; inferred from the human pair; PMID 22568954
6. EFNB2: listed by ConnectomeDB2025; inferred from the human pair; PMID 22568954
7. EFNB3: listed by ConnectomeDB2025; inferred from the human pair; PMID 20410461, 22568954
8. [this ligand]: listed by ConnectomeDB2025; inferred from the human pair; PMID 28747399

Ligand: EPHB2